Tricarboxylic acid cycle in Leifsonia tongyongensis

Class: Carbohydrate metabolism. Proteins placed by automatic annotation (unreviewed entries).

Sub-pathway: succinyl-CoA from 2-oxoglutarate (dehydrogenase route)
Step 1 of 1: dihydrolipoyllysine-residue succinyltransferase (EC 2.3.1.61); oxoglutarate dehydrogenase (succinyl-transferring) (EC 1.2.4.2). Genes: G3T36_14500 (A0A6L9Y068)
  N(6)-[(R)-dihydrolipoyl]-L-lysyl-[protein] + succinyl-CoA = N(6)-[(R)-S(8)-succinyldihydrolipoyl]-L-lysyl-[protein] + CoA [RHEA:15213]
  N(6)-[(R)-lipoyl]-L-lysyl-[protein] + 2-oxoglutarate + H(+) = N(6)-[(R)-S(8)-succinyldihydrolipoyl]-L-lysyl-[protein] + CO2 [RHEA:12188]

Sub-pathway: succinate from succinyl-CoA (ligase route)
Step 1 of 1: succinate--CoA ligase (ADP-forming) (EC 6.2.1.5); succinate--CoA ligase (GDP-forming) (EC 6.2.1.4). Genes: sucD (G3T36_00920, A0A6L9XSR4), sucC (G3T36_00925, A0A6L9XTK7)
  succinate + ATP + CoA = succinyl-CoA + ADP + phosphate [RHEA:17661]
  GTP + succinate + CoA = succinyl-CoA + GDP + phosphate [RHEA:22120]

Sub-pathway: fumarate from succinate (eukaryal route)
Step 1 of 1: succinate dehydrogenase (EC 1.3.5.1). Genes: G3T36_13930 (A0A6L9XZV8)
  a quinone + succinate = fumarate + a quinol [RHEA:40523]

Sub-pathway: (S)-malate from fumarate
Step 1 of 1: fumarate hydratase (EC 4.2.1.2). Genes: fumC (G3T36_15330, A0A6L9Y0Q3)
  (S)-malate = fumarate + H2O [RHEA:12460]

Sub-pathway: oxaloacetate from (S)-malate (quinone route)
Step 1 of 1: malate dehydrogenase (quinone) (EC 1.1.5.4). Genes: mqo (G3T36_13550, A0A6L9XZY8)
  (S)-malate + a quinone = a quinol + oxaloacetate [RHEA:46012]

Sub-pathway: isocitrate from oxaloacetate
Step 1 of 2: citrate synthase (unknown stereospecificity) (EC 2.3.3.16); citrate (Si)-synthase (EC 2.3.3.1). Genes: G3T36_06770 (A0A6L9XVW7), G3T36_09105 (A0A6L9XX78), G3T36_13410 (A0A6L9XZN7)
  oxaloacetate + acetyl-CoA + H2O = citrate + CoA + H(+) [RHEA:16845]
Step 2 of 2: aconitate hydratase (EC 4.2.1.3). Genes: acnA (G3T36_10800, A0A6L9XY64)
  citrate = D-threo-isocitrate [RHEA:10336]

Not placed at a step:
Other members. Genes: G3T36_09110 (A0A6L9XXA8)
